MapMan bin: Protein biosynthesis > ribosome biogenesis > large ribosomal subunit (LSU) > LSU processome
Species: Carica papaya
Database: MapMan bin assignment (PLAZA 5.0)
Identifier: 17.1.2.2
Parent bin: Protein biosynthesis > ribosome biogenesis > large ribosomal subunit (LSU)
Child terms with annotated genes: Protein biosynthesis > ribosome biogenesis > large ribosomal subunit (LSU) > LSU processome > pre-60S ribosomal subunit nuclear assembly (21); Protein biosynthesis > ribosome biogenesis > large ribosomal subunit (LSU) > LSU processome > pre-60S ribosomal subunit nuclear export (9); Protein biosynthesis > ribosome biogenesis > large ribosomal subunit (LSU) > LSU processome > 60S ribosomal subunit cytoplasmic maturation (8)

Protein biosynthesis > ribosome biogenesis > large ribosomal subunit (LSU) > LSU processome > pre-60S ribosomal subunit nuclear assembly (21):
Cpa.g.c32082, Cpa.g.sc13.144, Cpa.g.sc19.249, Cpa.g.sc612.1, Cpa.g.sc65.26, Cpa.g.sc111.25, Cpa.g.sc5814.1, Cpa.g.sc150.59, Cpa.g.sc9.224, Cpa.g.sc77.59, Cpa.g.sc8.169, Cpa.g.sc14.169, Cpa.g.sc108.65, Cpa.g.sc1199.3, Cpa.g.sc3.273, Cpa.g.sc166.23, Cpa.g.c38405.1, Cpa.g.sc16.169, Cpa.g.sc84.61, Cpa.g.sc19.99, Cpa.g.sc128.48

Protein biosynthesis > ribosome biogenesis > large ribosomal subunit (LSU) > LSU processome > pre-60S ribosomal subunit nuclear export (9):
Cpa.g.sc2.27 Cpa.g.sc25.173 Cpa.g.sc30.16 Cpa.g.sc30.11 Cpa.g.sc53.27 Cpa.g.sc4.30 Cpa.g.sc30.12 Cpa.g.sc30.10 Cpa.g.sc120.60

Protein biosynthesis > ribosome biogenesis > large ribosomal subunit (LSU) > LSU processome > 60S ribosomal subunit cytoplasmic maturation (8):
Cpa.g.c39085, Cpa.g.sc103.19, Cpa.g.sc104.32, Cpa.g.sc12.127, Cpa.g.sc13.102, Cpa.g.sc23.4, Cpa.g.sc6.415, Cpa.g.sc631.4
